Organism: Escherichia coli (strain K12)
Category: Metabolite Pathway / Drug Action

Summary:
Acetyl sulfisoxazole is an antibacterial from the sulfanilamide drug class. It is a broad-spectrum antibiotic indicated against urinary tract infections, meningococcal meningitis, acute otitis media, inclusion conjunctivitis, toxoplasmosis, and many others. Acetyl sulfisoxazole is a synthetic bacteriostatic, meaning that it stops the bacteria from growing. This drug binds competitively to the dihydropteroate synthase enzyme. This enzyme is essential to produce dihydrofolic acid in bacteria, when it is inhibited, the bacteria cannot grow anymore because they cannot produce DNA with the folic acid. Thus drug is administered as an oral tablet. N1-acetyl sulfisoxazole is metabolized to sulfisoxazole by digestive enzymes in the gastrointestinal tract and is absorbed as sulfisoxazole (the active compound).

Proteins:
Dihydropteroate synthase (folP, P0AC13); Bifunctional protein folC (folC, P08192); Dihydrofolate reductase (folA, P0ABQ4)

Compounds and other labels in the diagram:
7,8-dihydropterin; 7,8-Dihydropteroic acid; Acetyl; Adenosine diphosphate; Adenosine triphosphate; Dihydrofolic acid; Hydrogen Ion; L-Glutamic acid; Magnesium; NADP; NADPH; p-Aminobenzoic acid; Phosphate; Potassium; Pyrophosphate; Sulfisoxazole; Tetrahydrofolate; Tetrahydrofolic acid

Reactions among these elements:
1. Tetrahydrofolic acid + NADP <=> Dihydrofolic acid + NADPH; enzyme: Dihydrofolate reductase, dihydrofolate reductase (folA)

References:
PMID 29126136, PMID 6101167, PMID 17016423, PMID 16000430, PMID 10725317, PMID 8304179, PMID 1522070, PMID 9278503, PMID 3040739, PMID 1989505, PMID 3040734, PMID 350268, PMID 320005, PMID 6159575

Pathway: Acetyl sulfisoxazole Action Pathway (SMP0126852, PW128457)